Organism: Achlya hypogyna. Proteins placed by automatic annotation (unreviewed entries).

Sub-pathway: chorismate from D-erythrose 4-phosphate and phosphoenolpyruvate
Step 1 of 7: 3-deoxy-7-phosphoheptulonate synthase (EC 2.5.1.54). Genes: ACHHYP_10915 (A0A1V9YK91)
  D-erythrose 4-phosphate + phosphoenolpyruvate + H2O = 7-phospho-2-dehydro-3-deoxy-D-arabino-heptonate + phosphate [RHEA:14717]
Step 6 of 7: 3-phosphoshikimate 1-carboxyvinyltransferase (EC 2.5.1.19); 3-dehydroquinate synthase (EC 4.2.3.4); 3-dehydroquinate dehydratase (EC 4.2.1.10); shikimate dehydrogenase (NADP(+)) (EC 1.1.1.25); shikimate kinase (EC 2.7.1.71). Genes: ACHHYP_10617 (A0A1V9YL01)
  3-phosphoshikimate + phosphoenolpyruvate = 5-O-(1-carboxyvinyl)-3-phosphoshikimate + phosphate [RHEA:21256]
  7-phospho-2-dehydro-3-deoxy-D-arabino-heptonate = 3-dehydroquinate + phosphate [RHEA:21968]
  3-dehydroquinate = 3-dehydroshikimate + H2O [RHEA:21096]
  shikimate + NADP(+) = 3-dehydroshikimate + NADPH + H(+) [RHEA:17737]
  shikimate + ATP = 3-phosphoshikimate + ADP + H(+) [RHEA:13121]
Step 7 of 7: chorismate synthase (EC 4.2.3.5). Genes: ACHHYP_14565 (A0A1V9YCY9)
  5-O-(1-carboxyvinyl)-3-phosphoshikimate = chorismate + phosphate [RHEA:21020]

Pathway: chorismate biosynthesis (metabolic intermediate biosynthesis) in Achlya hypogyna.
